A KEGG organism pathway
Organism: Pyrofollis japonicus (Prokaryotes > Archaea > Thermoproteota > Pyrofollis)
The steps and any description are KEGG's general ones. This genome's genes are matched to them by orthology.

Reaction sequence 1
Step 1: L-Glutamine => Carbamoyl phosphate. 2 ATP + L-Glutamine + HCO3- + H2O <=> 2 ADP + Orthophosphate + L-Glutamate + Carbamoyl phosphate (R00575, EC 6.3.5.5). Catalysed by carbamoyl-phosphate synthase large subunit: carB (PYJP_17620); carbamoyl-phosphate synthase small subunit: carA (PYJP_17630).
Step 2: Carbamoyl phosphate => N-Carbamoyl-L-aspartate. Carbamoyl phosphate + L-Aspartate <=> Orthophosphate + N-Carbamoyl-L-aspartate (R01397, EC 2.1.3.2). Catalysed by aspartate carbamoyltransferase catalytic subunit: pyrB (PYJP_07420); aspartate carbamoyltransferase regulatory subunit: pyrI (PYJP_07430).
Step 3: N-Carbamoyl-L-aspartate <=> (S)-Dihydroorotate. (S)-Dihydroorotate + H2O <=> N-Carbamoyl-L-aspartate (R01993, EC 3.5.2.3). Catalysed by dihydroorotase: pyrC (PYJP_07450).
Step 4: (S)-Dihydroorotate <=> Orotate. (S)-Dihydroorotate + NAD+ <=> Orotate + H+ + NADH (R01869, EC 1.3.1.14). Catalysed by dihydroorotate dehydrogenase electron transfer subunit: PYJP_07440; dihydroorotate dehydrogenase (NAD+) catalytic subunit: PYJP_05870.
Step 5: Orotate + 5-Phospho-alpha-D-ribose 1-diphosphate <=> Orotidine 5'-phosphate. Orotidine 5'-phosphate + Diphosphate <=> Orotate + 5-Phospho-alpha-D-ribose 1-diphosphate (R01870, EC 2.4.2.10). Catalysed by orotate phosphoribosyltransferase: pyrE (PYJP_07410).
Step 6: Orotidine 5'-phosphate => UMP. Orotidine 5'-phosphate <=> UMP + CO2 (R00965, EC 4.1.1.23). Catalysed by orotidine-5'-phosphate decarboxylase: pyrF (PYJP_05880).

Reaction sequence 2
Step 1: UMP <=> UDP. ATP + UMP <=> ADP + UDP (R00158, EC 2.7.4.22). Catalysed by uridylate kinase: pyrH (PYJP_02390).
Step 2: UDP <=> UTP. ATP + UDP <=> ADP + UTP (R00156, EC 2.7.4.6). Catalysed by nucleoside-diphosphate kinase: ndk (PYJP_18540).
Step 3: UTP => CTP. ATP + UTP + Ammonia <=> ADP + Orthophosphate + CTP (R00571, EC 6.3.4.2). Catalysed by CTP synthase: PYJP_15850. Alternatively: ATP + UTP + L-Glutamine + H2O <=> ADP + Orthophosphate + CTP + L-Glutamate (R00573, EC 6.3.4.2). Catalysed by CTP synthase: PYJP_15850.
Step 4: CTP <=> CDP. ATP + CDP <=> ADP + CTP (R00570, EC 2.7.4.6). Catalysed by nucleoside-diphosphate kinase: ndk.

Reaction sequence 3
Step 1: UDP => dUDP. dUDP + Thioredoxin disulfide + H2O <=> Thioredoxin + UDP (R02018, EC 1.17.4.1). Catalysed by ribonucleoside-diphosphate reductase alpha chain: PYJP_04510.
Step 2: dUDP <=> dUTP. ATP + dUDP <=> ADP + dUTP (R02331, EC 2.7.4.6). Catalysed by nucleoside-diphosphate kinase: ndk.
Step 3: dUTP => dUMP. dUTP + H2O <=> dUMP + Diphosphate (R02100, EC 3.6.1.23). Catalysed by dUTP diphosphatase: PYJP_04470.
Step 4: dUMP => dTMP. 5,10-Methylenetetrahydrofolate + dUMP + NADPH + H+ <=> Tetrahydrofolate + dTMP + NADP+ (R06613, EC 2.1.1.148). Catalysed by thymidylate synthase (FAD): PYJP_04520.
Step 5: dTMP => dTDP. ATP + dTMP <=> ADP + dTDP (R02094, EC 2.7.4.9). Catalysed by dTMP kinase: PYJP_20230.
Step 6: dTDP <=> dTTP. ATP + dTDP <=> ADP + dTTP (R02093, EC 2.7.4.6). Catalysed by nucleoside-diphosphate kinase: ndk.

Reaction sequence 4
Step 1: ADP => dADP. dADP + Thioredoxin disulfide + H2O <=> Thioredoxin + ADP (R02017, EC 1.17.4.1). Catalysed by ribonucleoside-diphosphate reductase alpha chain: PYJP_04510.
Step 2: dADP => dATP. ATP + dADP <=> ADP + dATP (R01137, EC 2.7.4.6). Catalysed by nucleoside-diphosphate kinase: ndk.
Step 3: New starting compound: GDP => dGDP. dGDP + Thioredoxin disulfide + H2O <=> GDP + Thioredoxin (R02019, EC 1.17.4.1). Catalysed by ribonucleoside-diphosphate reductase alpha chain: PYJP_04510.
Step 4: dGDP => dGTP. ATP + dGDP <=> ADP + dGTP (R01857, EC 2.7.4.6). Catalysed by nucleoside-diphosphate kinase: ndk.
Step 5: New starting compound: CDP => dCDP. dCDP + Thioredoxin disulfide + H2O <=> Thioredoxin + CDP (R02024, EC 1.17.4.1). Catalysed by ribonucleoside-diphosphate reductase alpha chain: PYJP_04510.
Step 6: dCDP <=> dCTP. ATP + dCDP <=> ADP + dCTP (R02326, EC 2.7.4.6). Catalysed by nucleoside-diphosphate kinase: ndk.
Step 7: New starting compound: UDP => dUDP. Reaction R02018 (PYJP_04510), as in step 1 of reaction sequence 3.
Step 8: dUDP <=> dUTP. Reaction R02331 (ndk), as in step 2 of reaction sequence 3.

Further reactions
- Uracil => UMP. UMP + Diphosphate <=> Uracil + 5-Phospho-alpha-D-ribose 1-diphosphate (R00966, EC 2.4.2.9). Catalysed by uracil phosphoribosyltransferase: upp (PYJP_02940).
- UMP => Uridine. UMP + H2O <=> Uridine + Orthophosphate (R00963, EC 3.1.3.5). Catalysed by 5'/3'-nucleotidase: surE (PYJP_13550).
- UMP => Uracil. UMP + Orthophosphate <=> Uracil + D-Ribose 1,5-bisphosphate (R10838, EC 2.4.2.57). Catalysed by AMP phosphorylase: PYJP_20540.
- Uridine <=> Uracil. Uridine + Orthophosphate <=> Uracil + alpha-D-Ribose 1-phosphate (R01876, EC 2.4.2.3). Catalysed by uridine phosphorylase: udp (PYJP_16020).
- dUMP => dUDP. ATP + dUMP <=> ADP + dUDP (R02098, EC 2.7.4.9). Catalysed by dTMP kinase: PYJP_20230.
- dUMP => Deoxyuridine. dUMP + H2O <=> Deoxyuridine + Orthophosphate (R02102, EC 3.1.3.5). Catalysed by 5'/3'-nucleotidase: surE.
- Deoxyuridine <=> Uracil. Deoxyuridine + Orthophosphate <=> Uracil + 2-Deoxy-D-ribose 1-phosphate (R02484, EC 2.4.2.3). Catalysed by uridine phosphorylase: udp.
- dTMP => Thymidine. dTMP + H2O <=> Thymidine + Orthophosphate (R01569, EC 3.1.3.5). Catalysed by 5'/3'-nucleotidase: surE.
- CMP => Cytidine. CMP + H2O <=> Cytidine + Orthophosphate (R00511, EC 3.1.3.5). Catalysed by 5'/3'-nucleotidase: surE.
- CMP <=> CDP. ATP + CMP <=> ADP + CDP (R00512, EC 2.7.4.25). Catalysed by CMP/dCMP kinase: PYJP_08610.
- CMP => Cytosine. CMP + Orthophosphate <=> Cytosine + D-Ribose 1,5-bisphosphate (R10837, EC 2.4.2.57). Catalysed by AMP phosphorylase: PYJP_20540.
- dCMP => Deoxycytidine. dCMP + H2O <=> Deoxycytidine + Orthophosphate (R01664, EC 3.1.3.5). Catalysed by 5'/3'-nucleotidase: surE.
- dCMP <=> dCDP. ATP + dCMP <=> ADP + dCDP (R01665, EC 2.7.4.25). Catalysed by CMP/dCMP kinase: PYJP_08610.
- 2'-Deoxy-5-hydroxymethylcytidine-5'-diphosphate => 2'-Deoxy-5-hydroxymethylcytidine-5'-triphosphate. 2'-Deoxy-5-hydroxymethylcytidine-5'-diphosphate + ATP <=> 2'-Deoxy-5-hydroxymethylcytidine-5'-triphosphate + ADP (R00139, EC 2.7.4.6). Catalysed by nucleoside-diphosphate kinase: ndk.
- Deoxycytidine => Deoxyuridine. Deoxycytidine + H2O <=> Deoxyuridine + Ammonia (R02485, EC 3.5.4.5). Catalysed by cytidine deaminase: cdd (PYJP_10810).
- dCTP => dUTP. dCTP + H2O <=> dUTP + Ammonia (R02325, EC 3.5.4.13). Catalysed by dCTP deaminase: dcd (PYJP_04900).
- Cytidine => Uridine. Cytidine + H2O <=> Uridine + Ammonia (R01878, EC 3.5.4.5). Catalysed by cytidine deaminase: cdd.
- 3'-UMP => Uridine. 3'-UMP + H2O <=> Uridine + Orthophosphate (R01877, EC 3.1.3.6). Catalysed by 5'/3'-nucleotidase: surE.
- 3'-CMP => Cytidine. 3'-CMP + H2O <=> Cytidine + Orthophosphate (R02370, EC 3.1.3.6). Catalysed by 5'/3'-nucleotidase: surE.

The pathway described above: Pyrimidine metabolism - Pyrofollis japonicus
KEGG pathway pare00240
Class: Metabolism > Nucleotide metabolism

Modules complete in this genome
- De novo pyrimidine biosynthesis, glutamine (+ PRPP) => UMP (M00051)
- Pyrimidine ribonucleotide biosynthesis, UMP => UDP/UTP,CDP/CTP (M00052)
- Pentose bisphosphate pathway (nucleoside degradation), archaea, nucleoside/NMP => 3-PGA/glycerone phosphate (M00968)
